Organism: Maribacter spongiicola. Proteins placed by automatic annotation (unreviewed entries).

Sub-pathway: FMN from riboflavin (ATP route)
Step 1 of 1: riboflavin kinase (EC 2.7.1.26); FAD synthase (EC 2.7.7.2). Genes: CLV90_0734 (A0A4R7K8D4)
  riboflavin + ATP = FMN + ADP + H(+) [RHEA:14357]
  FMN + ATP + H(+) = FAD + diphosphate [RHEA:17237]

Pathway: FMN biosynthesis (cofactor biosynthesis) in Maribacter spongiicola.
